A KEGG organism pathway
Organism: Postia placenta (Eukaryotes > Fungi > Basidiomycetes > Agaricomycetes)
Projected from a reference pathway through KEGG orthologs, so not all of it need apply to this organism.
Only part of this genome's gene assignments is listed here.

Reaction sequence 1 (genes listed for only part of it)
(1) Pectin => Pectate. Reaction R02362.
(2) Pectate => Digalacturonate. Pectate + H2O <=> Digalacturonate + Pectate (R02360, EC 3.2.1.15). Catalysed by polygalacturonase: POSPLDRAFT_43189, POSPLDRAFT_43190.
(3) Digalacturonate => D-Galacturonate. Digalacturonate + H2O <=> 2 D-Galacturonate (R07413, EC 3.2.1.67). Catalysed by galacturan 1,4-alpha-galacturonidase: POSPLDRAFT_104059, POSPLDRAFT_105711, POSPLDRAFT_134788.

Further reactions
- D-Glucuronate <=> L-Gulonate. L-Gulonate + NADP+ <=> D-Glucuronate + NADPH + H+ (R01481, EC 1.1.1.2). Catalysed by alcohol dehydrogenase (NADP+): POSPLDRAFT_106595, POSPLDRAFT_88715, POSPLDRAFT_89504.
- Pectate => D-Galacturonate. Pectate + H2O <=> D-Galacturonate + Pectate (R01982, EC 3.2.1.15, 3.2.1.67). Catalysed by polygalacturonase: POSPLDRAFT_43189, POSPLDRAFT_43190; galacturan 1,4-alpha-galacturonidase: POSPLDRAFT_104059, POSPLDRAFT_105711, POSPLDRAFT_134788.
- D-Ribulose <=> D-Ribulose 5-phosphate. ATP + D-Ribulose <=> ADP + D-Ribulose 5-phosphate (R01526, EC 2.7.1.47). Catalysed by D-ribulokinase: POSPLDRAFT_104160.
- D-Arabitol <=> D-Xylulose. D-Arabitol + NADP+ <=> D-Xylulose + NADPH + H+ (R07143, EC 1.1.1.287). Catalysed by D-arabinitol dehydrogenase (NADP+): POSPLDRAFT_87428.
- D-Arabitol <=> D-Ribulose. D-Arabitol + NADP+ <=> D-Ribulose + NADPH + H+ (R07144, EC 1.1.1.287). Catalysed by D-arabinitol dehydrogenase (NADP+): POSPLDRAFT_87428.

The pathway described above: Pentose and glucuronate interconversions - Postia placenta
KEGG pathway ppl00040
Class: Metabolism > Carbohydrate metabolism
